A KEGG organism pathway
Organism: Komagataeibacter xylinus (Prokaryotes > Bacteria > Alphaproteobacteria > Komagataeibacter)
The steps and any description are KEGG's general ones. This genome's genes are matched to them by orthology.

Reactions
- D-Glucose 1-phosphate => dTDP-glucose. dTTP + D-Glucose 1-phosphate <=> Diphosphate + dTDP-glucose (R02328, EC 2.7.7.24). Catalysed by glucose-1-phosphate thymidylyltransferase: H845_6, H845_831.
- dTDP-glucose => dTDP-4-oxo-6-deoxy-D-glucose. dTDP-glucose <=> dTDP-4-oxo-6-deoxy-D-glucose + H2O (R06513, EC 4.2.1.46). Catalysed by dTDP-glucose 4,6-dehydratase: H845_5, H845_830.

Compounds on the reference map, across all species
D-Glucose 1-phosphate; dTDP-glucose; dTDP-4-amino-4,6-dideoxy-D-glucose; Acarbose; dTDP-4-oxo-6-deoxy-D-glucose; Validamycin A; 2-epi-5-epi-Valiolone; 2-epi-5-epi-Valiolone 7-phosphate; 5-epi-Valiolone 7-phosphate; 5-epi-Valiolone; 2-Keto-5-epi-valiolone; Valienone; Valienone 7-phosphate; Salbostatin; Cetoniacytone A; Validoxylamine A; alpha-D-Sedoheptulopyranose 7-phosphate; Acarbose 7IV-phosphate; 5-epi-Valiolol 7-phosphate; 1-epi-Valienol 7-phosphate; 1,7-Diphospho-1-epi-valienol; NDP-1-epi-valienol 7-phosphate; dTDP-acarviose-7-phosphate; 1-epi-Valienol 1-phosphate; NDP-1-epi-valienol; Salbostatin 6'-phosphate; Validamine 7-phosphate; Validone 7-phosphate; Validoxylamine A 7'-phosphate; 2-Amino-5-epi-valiolone; 2-Aminovalienone; Cetoniacytone B; Validamycin B; Valienol 1-phosphate; GDP-valienol; Valienol 7-phosphate

This pathway is Acarbose and validamycin biosynthesis - Komagataeibacter xylinus.
KEGG pathway gxl00525
Class: Metabolism > Biosynthesis of other secondary metabolites

Related pathways
- Pentose phosphate pathway; Amino sugar and nucleotide sugar metabolism
